Organism: Geoglobus ahangari. Proteins placed by automatic annotation (unreviewed entries).

Member: fructose-bisphosphatase (EC 3.1.3.11); fructose-bisphosphate aldolase (EC 4.1.2.13). Genes: fbp (GAH_00357, A0A0F7IGD0)
  beta-D-fructose 1,6-bisphosphate + H2O = beta-D-fructose 6-phosphate + phosphate [RHEA:11064]
  beta-D-fructose 1,6-bisphosphate = D-glyceraldehyde 3-phosphate + dihydroxyacetone phosphate [RHEA:14729]
Member: pyruvate, water dikinase (EC 2.7.9.2). Genes: GAH_00081 (A0A0F7IGY7)
  pyruvate + ATP + H2O = phosphoenolpyruvate + AMP + phosphate + 2 H(+) [RHEA:11364]
Member: triose-phosphate isomerase (EC 5.3.1.1). Genes: tpiA (GAH_00576, A0A0F7DC21)
  D-glyceraldehyde 3-phosphate = dihydroxyacetone phosphate [RHEA:18585]

Pathway: gluconeogenesis (carbohydrate biosynthesis) in Geoglobus ahangari.
